One subsystem of EMBL GEMs Neptunomonas japonica DSM 18939, a genome-scale metabolic model of Neptunomonas japonica DSM 18939: 63 reactions and 68 genes.
The model file names no subsystems; reactions are grouped by the subsystem or pathway that their identifiers have in BiGG, VMH, KEGG or MetaCyc, so a group may be only a fragment of its pathway.

1. 2hh24dd hydratase
   H2O + 2-Hydroxyhepta-2-4-dienedioate -> 2,4-Dihydroxyhept-2-enedioate  (cytosol)
   Genes: WP_028468986.1

2. 2,4-dihydroxyhept-2-ene-1,7-dioic acid aldolase, EC 4.1.2.52
   2,4-Dihydroxyhept-2-enedioate -> Pyruvate + Succinic semialdehyde  (cytosol)
   Genes: WP_028468987.1

3. Methylisocitrate lyase, EC 4.1.3.30
   Methylisocitrate <-> Pyruvate + Succinate  (cytosol)
   Genes: WP_028471053.1

4. 3-oxoacid CoA-transferase (Succinyl-CoA: 3-methylbutanoate)
   Succinyl-CoA + 3-Methylbutanoic acid <-> Succinate + Isovaleryl-CoA  (cytosol)

5. 4-methyl-2-oxopentaoate dehydrogenase (ferredoxin)
   4-Methyl-2-oxopentanoate + Coenzyme A + Ferredoxin (oxidized form 4:2) <-> CO2 + H+ + Isovaleryl-CoA + Ferredoxin (reduced form 4:2)  (cytosol)

6. 3-methyl-2-oxopentanoate dehydrogenase (ferredoxin)
   (S)-3-Methyl-2-oxopentanoate + Coenzyme A + Ferredoxin (oxidized form 4:2) <-> CO2 + H+ + 2-Methylbutanoyl-CoA + Ferredoxin (reduced form 4:2)  (cytosol)

7. 3-(3-hydroxy-phenyl)propionate hydroxylase, EC 1.14.13.127
   3-(3-hydroxy-phenyl)propionate + H+ + Nicotinamide adenine dinucleotide - reduced + O2 -> 3-(2,3-Dihydroxyphenyl)propanoate + H2O + Nicotinamide adenine dinucleotide  (cytosol)
   Genes: WP_028470690.1

8. 2,3-dihydroxypheylpropionate 1,2-dioxygenase, EC 1.13.11.16
   3-(2,3-Dihydroxyphenyl)propanoate + O2 -> H+ + 2-Hydroxy-6-oxonona-2,4-diene-1,9-dioate  (cytosol)

9. 2-hydroxy-6-ketonona-2,4-dienedioic acid hydrolase, EC 3.7.1.14
   H2O + 2-Hydroxy-6-oxonona-2,4-diene-1,9-dioate -> H+ + 2-Oxopent-4-enoate + Succinate  (cytosol)
   Genes: WP_028468374.1

10. 2-oxopent-4-enoate hydratase, EC 4.2.1.80
   H2O + 2-Oxopent-4-enoate -> 4-Hydroxy-2-oxopentanoate  (cytosol)
   Genes: WP_028468986.1 or WP_028469223.1 or WP_028471149.1

11. 4-hydroxy-2-oxopentanoate aldolase, EC 4.1.3.39
   4-Hydroxy-2-oxopentanoate -> Acetaldehyde + Pyruvate  (cytosol)
   Genes: WP_028471151.1

12. Aldehyde dehydrogenase (acetaldehyde, NAD), EC 1.2.1.5
   Acetaldehyde + H2O + Nicotinamide adenine dinucleotide -> Acetate + 2 H+ + Nicotinamide adenine dinucleotide - reduced  (cytosol)
   Genes: WP_028468081.1 or WP_028468326.1 or WP_028468897.1 or WP_028469484.1 or WP_028469492.1 or WP_028471094.1

13. Aldehyde dehydrogenase (acetaldehyde, NADP), EC 1.2.1.5
   Acetaldehyde + H2O + Nicotinamide adenine dinucleotide phosphate -> Acetate + 2 H+ + Nicotinamide adenine dinucleotide phosphate - reduced  (cytosol)
   Genes: WP_028468326.1

14. 5-dehydro-D-gluconate reductase, EC 1.1.1.69
   5-Dehydro-D-gluconate + H+ + Nicotinamide adenine dinucleotide phosphate - reduced <-> D-Gluconate + Nicotinamide adenine dinucleotide phosphate  (cytosol)
   Genes: WP_028468394.1

15. Arabinose-5-phosphate isomerase, EC 5.3.1.13
   D-Ribulose 5-phosphate <-> D-Arabinose 5-phosphate  (cytosol)
   Genes: WP_028468543.1

16. N-acetylmuramate 6-phosphate hydrolase, EC 4.2.1.126
   N-acetylmuramate 6-phosphate + H2O -> N-Acetyl-D-glucosamine 6-phosphate + D-Lactate  (cytosol)

17. Alcohol dehydrogenase (methanol), EC 1.1.1.244
   Methanol + Nicotinamide adenine dinucleotide <-> Formaldehyde + H+ + Nicotinamide adenine dinucleotide - reduced  (cytosol)
   Genes: WP_028468309.1

18. Alcohol dehydrogenase (glycerol), EC 1.1.1.72
   D-Glyceraldehyde + H+ + Nicotinamide adenine dinucleotide - reduced <-> Glycerol + Nicotinamide adenine dinucleotide  (cytosol)
   Genes: WP_028469100.1

19. Alcohol dehydrogenase (butanol), EC 1.1.1, 1.1.1.-
   Nicotinamide adenine dinucleotide + Butanol <-> Butanal + H+ + Nicotinamide adenine dinucleotide - reduced  (cytosol)
   Genes: WP_028468309.1 or WP_028470977.1

20. Aldehyde dehydrogenase (butanal, NAD)
   Butanal + H2O + Nicotinamide adenine dinucleotide -> Butyrate (n-C4:0) + 2 H+ + Nicotinamide adenine dinucleotide - reduced  (cytosol)
   Genes: WP_028469484.1

21. Acetyl-CoA:butyrate-CoA transferase, EC 2.8.3.8
   Acetyl-CoA + Butyrate (n-C4:0) -> Acetate + Butanoyl-CoA  (cytosol)
   Genes: WP_028468140.1 and WP_028468141.1

22. Aldehyde dehydrogenase (phenylacetaldehyde, NAD), EC 1.2.1.5
   H2O + Nicotinamide adenine dinucleotide + Phenylacetaldehyde <-> 2 H+ + Nicotinamide adenine dinucleotide - reduced + Phenylacetic acid  (cytosol)
   Genes: WP_028469484.1

23. Phenylacetate-CoA ligase, EC 6.2.1.30
   ATP + Coenzyme A + Phenylacetic acid -> AMP + Phenylacetyl-CoA + Diphosphate  (cytosol)
   Genes: WP_028470831.1

24. Ring 1,2-phenylacetyl-CoA epoxidase (NADPH)
   H+ + Nicotinamide adenine dinucleotide phosphate - reduced + O2 + Phenylacetyl-CoA -> H2O + Nicotinamide adenine dinucleotide phosphate + Ring 1,2-epoxyphenylacetyl-CoA  (cytosol)
   Genes: WP_028469978.1 and WP_028469979.1 and WP_028469980.1 and WP_028469981.1 and WP_028470184.1

25. Ring 1,2-epoxyphenylacetyl-CoA isomerase (oxepin-CoA forming)
   Ring 1,2-epoxyphenylacetyl-CoA <-> 2-oxepin-2(3H)-ylideneacetyl-CoA  (cytosol)
   Genes: WP_028470828.1

26. Oxepin-CoA hydrolase/ 3-oxo-5,6-dehydrosuberyl-CoA semialdehyde dehydrogenase (NADP+)
   2-oxepin-2(3H)-ylideneacetyl-CoA + 2 H2O + Nicotinamide adenine dinucleotide phosphate -> 3-oxo-5,6-dehydrosuberyl-CoA + 2 H+ + Nicotinamide adenine dinucleotide phosphate - reduced  (cytosol)
   Genes: WP_036552330.1

27. 3-oxo-5,6-dehydrosuberyl-CoA thiolase, EC 2.3.1.223
   3-oxo-5,6-dehydrosuberyl-CoA + Coenzyme A -> 2,3-dehydroadipyl-CoA + Acetyl-CoA  (cytosol)
   Genes: WP_028470828.1 and WP_028470830.1

28. 2,3-dehydroadipyl-CoA hydratase, EC 4.2.1.17
   2,3-dehydroadipyl-CoA + H2O <-> (3S)-3-Hydroxyadipyl-CoA  (cytosol)
   Genes: WP_028470851.1

29. 3-hydroxyadipyl-CoA dehydrogenase (NAD+), EC 1.1.1.35
   (3S)-3-Hydroxyadipyl-CoA + Nicotinamide adenine dinucleotide <-> H+ + Nicotinamide adenine dinucleotide - reduced + 3-Oxoadipyl-CoA  (cytosol)

30. Acetyl-CoA:acetoacetyl-CoA transferase, EC 2.8.3.8
   Acetoacetate + Acetyl-CoA -> Acetoacetyl-CoA + Acetate  (cytosol)
   Genes: WP_028468140.1 and WP_028468141.1

31. Acetyl-CoA:hexanoate-CoA transferase, EC 2.8.3.8
   Acetyl-CoA + Hexanoate (n-C6:0) -> Acetate + Hexanoyl-CoA (n-C6:0CoA)  (cytosol)
   Genes: WP_028468140.1 and WP_028468141.1

32. Aldehyde dehydrogenase (propanal, NADP)
   H2O + Nicotinamide adenine dinucleotide phosphate + Propanal -> 2 H+ + Nicotinamide adenine dinucleotide phosphate - reduced + Propionate (n-C3:0)  (cytosol)
   Genes: WP_028468326.1

33. Acetate-CoA ligase (ADP-forming), EC 6.2.1.13
   ATP + Coenzyme A + Propionate (n-C3:0) -> ADP + Phosphate + Propanoyl-CoA  (cytosol)
   Genes: WP_028471178.1

34. 2-methylcitrate synthase, EC 2.3.3.5
   H2O + Oxaloacetate + Propanoyl-CoA -> 2-Methylcitrate + Coenzyme A + H+  (cytosol)
   Genes: WP_028471052.1

35. 2-methylcitrate dehydratase, EC 4.2.1.79
   2-Methylcitrate -> Cis-2-Methylaconitate + H2O  (cytosol)

36. 2-methylisocitrate dehydratase, EC 4.2.1.99
   Cis-2-Methylaconitate + H2O <-> Methylisocitrate  (cytosol)
   Genes: WP_028470218.1 or WP_028471051.1

37. Phosphate acetyltransferase, EC 2.3.1.8
   Phosphate + Propanoyl-CoA -> Coenzyme A + Propanoyl phosphate  (cytosol)
   Genes: WP_028471031.1

38. Propionate kinase, EC 2.7.2.15
   ADP + Propanoyl phosphate <-> ATP + Propionate (n-C3:0)  (cytosol)
   Genes: WP_028470305.1

39. L-fucose isomerase, EC 5.3.1.3
   D Arabinose <-> D-Ribulose  (cytosol)
   Genes: WP_028468124.1

40. 3,5-cyclic-nucleotide phosphodiesterase
   H2O + Cyclic diguanosine monophosphate -> H+ + 5-Phosphoguanylyl(3->5)guanosine  (cytosol)
   Genes: WP_028468003.1 or WP_028468984.1 or WP_028469240.1 or WP_028469535.1 or WP_028470693.1 or WP_051221374.1 or WP_051221478.1 or WP_051221820.1 or WP_051221928.1 or WP_084629119.1

41. Deoxyribokinase, EC 2.7.1.15
   ATP + Deoxyribose -> 2-Deoxy-D-ribose 5-phosphate + ADP + H+  (cytosol)

42. Deoxyribose-phosphate aldolase, EC 4.1.2.4
   2-Deoxy-D-ribose 5-phosphate -> Acetaldehyde + Glyceraldehyde 3-phosphate  (cytosol)

43. Tagatose-bisphosphate aldolase, EC 4.1.2.40
   D-Tagatose 1,6-biphosphate <-> Dihydroxyacetone phosphate + Glyceraldehyde 3-phosphate  (cytosol)

44. Glycerol-3-phosphate dehydrogenase (NADP), EC 1.1.1.94
   Glycerol 3-phosphate + Nicotinamide adenine dinucleotide phosphate <-> Dihydroxyacetone phosphate + H+ + Nicotinamide adenine dinucleotide phosphate - reduced  (cytosol)
   Genes: WP_028470939.1

45. Formyl-CoA Transferase, EC 2.8.3.16
   Formyl-CoA + Oxalate <-> Formate + Oxalyl-CoA  (cytosol)
   Genes: WP_028468842.1

46. Galactitol-1-phosphate dehydrogenase, EC 1.1.1.251, 1.1.1.
   Galactitol 1-phosphate + Nicotinamide adenine dinucleotide <-> H+ + Nicotinamide adenine dinucleotide - reduced + D-Tagatose 6-phosphate  (cytosol)

47. Phosphofructokinase, EC 2.7.1.56
   ATP + D-Tagatose 6-phosphate -> ADP + H+ + D-Tagatose 1,6-biphosphate  (cytosol)
   Genes: WP_028470648.1

48. Hexokinase (D-fructose:ATP), EC 2.7.1.4
   ATP + D-Fructose -> ADP + D-Fructose 6-phosphate + H+  (cytosol)
   Genes: WP_028469744.1

49. Mannose-6-phosphate isomerase, EC 5.3.1.8
   D-Mannose 6-phosphate <-> D-Fructose 6-phosphate  (cytosol)

50. Hydroxypyruvate reductase (NADH), EC 1.1.1.81
   H+ + Hydroxypyruvate + Nicotinamide adenine dinucleotide - reduced -> (R)-Glycerate + Nicotinamide adenine dinucleotide  (cytosol)
   Genes: WP_028468829.1 or WP_051222126.1

51. Hydroxypyruvate reductase (NADPH), EC 1.1.1.81
   H+ + Hydroxypyruvate + Nicotinamide adenine dinucleotide phosphate - reduced -> (R)-Glycerate + Nicotinamide adenine dinucleotide phosphate  (cytosol)
   Genes: WP_051222126.1

52. Lactaldehyde dehydrogenase, EC 1.2.1.22
   H2O + L-Lactaldehyde + Nicotinamide adenine dinucleotide -> 2 H+ + L-Lactate + Nicotinamide adenine dinucleotide - reduced  (cytosol)
   Genes: WP_028468897.1 or WP_028469484.1 or WP_028470244.1 or WP_028470977.1

53. Lacaldehyde reductase (S-propane-1,2-diol forming), EC 1.1.1.77
   H+ + L-Lactaldehyde + Nicotinamide adenine dinucleotide - reduced <-> (S)-Propane-1,2-diol + Nicotinamide adenine dinucleotide  (cytosol)
   Genes: WP_028468198.1

54. Phosphoglycolate phosphatase, EC 3.1.3.18
   2-Phosphoglycolate + H2O -> Glycolate + Phosphate  (cytosol)
   Genes: WP_036551945.1 or WP_036552040.1 or WP_036552548.1

55. Glycolate oxidase
   Glycolate + Ubiquinone-8 -> Glyoxylate + Ubiquinol-8  (cytosol)
   Genes: (WP_028469500.1 and WP_036551683.1) or (WP_028469498.1 and WP_028469500.1 and WP_036551683.1)

56. Glycolate oxidase
   Glycolate + Menaquinone 8 -> Glyoxylate + Menaquinol 8  (cytosol)
   Genes: (WP_028469500.1 and WP_036551683.1) or (WP_028469498.1 and WP_028469500.1 and WP_036551683.1)

57. Glycolate oxidase
   2-Demethylmenaquinone 8 + Glycolate -> 2-Demethylmenaquinol 8 + Glyoxylate  (cytosol)
   Genes: (WP_028469500.1 and WP_036551683.1) or (WP_028469498.1 and WP_028469500.1 and WP_036551683.1)

58. Phosphomannomutase, EC 5.4.2.8
   D-Mannose 1-phosphate <-> D-Mannose 6-phosphate  (cytosol)
   Genes: WP_028470628.1

59. UDPglucose 4-epimerase, EC 5.1.3.2
   UDPglucose <-> UDPgalactose  (cytosol)
   Genes: WP_028469053.1 or WP_028469283.1 or WP_028469773.1

60. Gamma-glutamyl-gamma aminobutyric acid dehydrogenase, EC 1.2.1.-
   Gamma-glutamyl-gamma-butyraldehyde + H2O + Nicotinamide adenine dinucleotide phosphate <-> Gamma-glutamyl-gamma aminobutyric acid + 2 H+ + Nicotinamide adenine dinucleotide phosphate - reduced  (cytosol)
   Genes: WP_028468897.1 or WP_028471094.1

61. Gamma-glutamyl-gamma-aminobutyric acid hydrolase, EC 3.5.1.94
   Gamma-glutamyl-gamma aminobutyric acid + H2O -> 4-Aminobutanoate + L-Glutamate  (cytosol)

62. Gamma glutamyl putrescine synthase, EC 6.3.1.11
   ATP + L-Glutamate + Putrescine -> ADP + Gamma-glutamyl-putrescine + H+ + Phosphate  (cytosol)
   Genes: WP_028471097.1

63. Gamma glutamyl putrescine oxidase
   Gamma-glutamyl-putrescine + H2O + O2 -> Gamma-glutamyl-gamma-butyraldehyde + Hydrogen peroxide + Ammonium  (cytosol)
   Genes: WP_028471118.1

Genes: WP_028468986.1, WP_028470690.1, WP_028468394.1, WP_028468543.1, WP_028468140.1, WP_028468141.1, WP_028471178.1, WP_028468309.1, WP_028469100.1, WP_028470977.1, WP_028469484.1, WP_028468081.1, WP_028468326.1, WP_028468897.1, WP_028469492.1, WP_028471094.1, WP_028468124.1, WP_028468003.1, WP_028468984.1, WP_028469240.1, WP_028469535.1, WP_028470693.1, WP_051221374.1, WP_051221478.1, WP_051221820.1, WP_051221928.1, WP_084629119.1, WP_028470851.1, WP_028468987.1, WP_028468842.1, WP_028470939.1, WP_028471118.1, WP_028471097.1, WP_028469500.1, WP_036551683.1, WP_028469498.1, WP_028469744.1, WP_028468374.1, WP_028471151.1, WP_028468829.1, WP_051222126.1, WP_028470244.1, WP_028468198.1, WP_028471053.1, WP_028471052.1, WP_028470218.1, WP_028471051.1, WP_028469223.1, WP_028471149.1, WP_036552330.1, WP_028470828.1, WP_028470830.1, WP_028469978.1, WP_028469979.1, WP_028469980.1, WP_028469981.1, WP_028470184.1, WP_028470831.1, WP_028470648.1, WP_036551945.1, WP_036552040.1, WP_036552548.1, WP_028470628.1, WP_028470305.1, WP_028471031.1, WP_028469053.1, WP_028469283.1, WP_028469773.1

Subsystem: Alternate Carbon Metabolism